Organism: Guyparkeria halophila sp2, genome GCF_009734265.1 (Gammaproteobacteria); 11 of 18 orthologous groups of one pathway present.

- Glk, Glucokinase (COG0837; EC 2.7.1.2): GM160_RS06950 (WP_197039061.1, 351 aa)
- Pgi, Glucose-6-phosphate isomerase (COG0166; EC 5.3.1.9): GM160_RS06530 (WP_231505738.1, 560 aa)
- RbsK, 6-phosphofructokinase, ribokinase family (COG0524; EC 2.7.1.11): GM160_RS00165 (WP_156227225.1, 427 aa)
- Fba, Fructose bisphosphate aldolase, class II (COG0191; EC 4.1.2.13): GM160_RS10775 (WP_136867816.1, 354 aa)
- Fba1, Fructose bisphosphate aldolase, class I (COG3588; EC 4.1.2.13): GM160_RS07175 (WP_156574204.1, 348 aa)
- TpiA, Triosephosphate isomerase (COG0149; EC 5.3.1.1): GM160_RS04760 (WP_156573583.1, 255 aa)
- GapA, Glyceraldehyde-3-phosphate dehydrogenase (COG0057; EC 1.2.1.12): GM160_RS06165 (WP_156573949.1, 338 aa), GM160_RS10790 (WP_156575060.1, 332 aa)
- Pgk, 3-phosphoglycerate kinase (COG0126; EC 2.7.2.3): GM160_RS10785 (WP_156575058.1, 394 aa)
- GpmI, Phosphoglycerate mutase, BPG-independent (COG0696; EC 5.4.2.12): GM160_RS00640 (WP_156227380.1, 511 aa)
- Eno, Enolase (COG0148; EC 4.2.1.11): GM160_RS04740 (WP_156573579.1, 425 aa)
- PykF, Pyruvate kinase (COG0469; EC 2.7.1.40): GM160_RS03805 (WP_156573313.1, 623 aa), GM160_RS10780 (WP_136867831.1, 489 aa)
Not found in this genome: Hxk (COG5026), OxdD (COG2140), PfkA (COG0205), Pfk2 (COG4809), FbaB (COG1830), GpmA (COG0588), ApgM (COG3635)

Pathway or system: Glycolysis.
